Organism: Mycolicibacter sinensis JDM601, genome GCF_000214155.1 (Actinomycetota); 5 of 9 orthologous groups of one pathway present.

- UbiA, 4-hydroxybenzoate polyprenyltransferase (COG0382; EC 2.5.1.39): JDM601_RS20585 (WP_013831045.1, 307 aa)
- UbiH, 2-polyprenyl-6-methoxyphenol hydroxylase (COG0654; EC 1.14.13.240): JDM601_RS02825 (WP_013827512.1, 388 aa), JDM601_RS05705 (WP_049792855.1, 504 aa), JDM601_RS20010 (WP_081465685.1, 404 aa)
- AarF, Probable protein kinase of UbiI (COG0661): JDM601_RS03325 (WP_013827610.1, 448 aa), JDM601_RS14075 (WP_013829730.1, 436 aa), JDM601_RS14630 (WP_041318422.1, 453 aa)
- UbiG, 2-polyprenyl-6-hydroxyphenol methylase (COG2227; EC 2.1.1.222): JDM601_RS02740 (WP_041316965.1, 225 aa), JDM601_RS04640 (WP_013827862.1, 205 aa), JDM601_RS05725 (WP_013828078.1, 212 aa), JDM601_RS07915 (WP_013828501.1, 406 aa), JDM601_RS09540 (WP_041317802.1, 187 aa), JDM601_RS12955 (WP_041318226.1, 233 aa), JDM601_RS13285 (WP_235620665.1, 341 aa), JDM601_RS13830 (WP_013829679.1, 245 aa), JDM601_RS14865 (WP_013829886.1, 241 aa)
- COQ4, Ubiquinone biosynthesis protein COQ4 (COG5031; EC 4.1.1.130): JDM601_RS12010 (WP_013829320.1, 260 aa)
Not found in this genome: UbiC (COG3161), UbiD (COG0043), UbiX (COG0163), COQ7 (COG2941)

Pathway or system: Ubiquinone biosynthesis.
